Glycerophospholipid metabolism in Pseudomonas cavernae

Class: Membrane lipid metabolism. Proteins placed by automatic annotation (unreviewed entries).

Member: glycerol-3-phosphate dehydrogenase [NAD(P)(+)] (EC 1.1.1.94); glycerol-3-phosphate dehydrogenase (NAD(+)) (EC 1.1.1.8). Genes: gpsA (D3880_13890, A0A385Z6W3)
  sn-glycerol 3-phosphate + NAD(+) = dihydroxyacetone phosphate + NADH + H(+) [RHEA:11092]
  sn-glycerol 3-phosphate + NADP(+) = dihydroxyacetone phosphate + NADPH + H(+) [RHEA:11096]
